Organism: Zea mays
Source: MapMan bin assignment (MapMan store resource 537)

Genes assigned to this bin (1):
- LOC100501514 (uncharacterized LOC100501514)

MapMan bin: RNA processing > organelle machinery > RNA modification > C-to-U RNA editing > PPR-type RNA editing factor activities > RNA editing factor (ELI1)
Identifier: 16.6.2.2.4.47
Parent bin: RNA processing > organelle machinery > RNA modification > C-to-U RNA editing > PPR-type RNA editing factor activities
